A KEGG organism pathway
Organism: Candidatus Pantoea soli (Prokaryotes > Bacteria > Enterobacteria > Pantoea)
Derived from the reference map by orthology, which does not show that the pathway is active here.

[Reaction sequence 1]
Step 1: UDP-glucose => UDP-glucuronate. UDP-glucose + H2O + 2 NAD+ <=> UDP-glucuronate + 2 NADH + 2 H+ (R00286, EC 1.1.1.22). Catalysed by UDPglucose 6-dehydrogenase: D8B20_09325.
Step 2: UDP-glucuronate => UDP-L-Ara4O. UDP-glucuronate + NAD+ <=> UDP-L-Ara4O + CO2 + NADH + H+ (R07658, EC 1.1.1.305). Catalysed by UDP-4-amino-4-deoxy-L-arabinose formyltransferase / UDP-glucuronic acid dehydrogenase (UDP-4-keto-hexauronic acid decarboxylating): arnA (D8B20_18360), arnA (D8B20_20975).
Step 3: UDP-L-Ara4O => UDP-L-Ara4N. UDP-L-Ara4O + L-Glutamate <=> UDP-L-Ara4N + 2-Oxoglutarate (R07659, EC 2.6.1.87). Catalysed by UDP-4-amino-4-deoxy-L-arabinose-oxoglutarate aminotransferase: D8B20_18350, D8B20_20985.
Step 4: UDP-L-Ara4N => UDP-L-Ara4FN. 10-Formyltetrahydrofolate + UDP-L-Ara4N <=> Tetrahydrofolate + UDP-L-Ara4FN (R07660, EC 2.1.2.13). Catalysed by UDP-4-amino-4-deoxy-L-arabinose formyltransferase / UDP-glucuronic acid dehydrogenase (UDP-4-keto-hexauronic acid decarboxylating): arnA.
Step 5: UDP-L-Ara4FN => Undecaprenyl phosphate alpha-L-Ara4FN. UDP-L-Ara4FN + di-trans,poly-cis-Undecaprenyl phosphate <=> Undecaprenyl phosphate alpha-L-Ara4FN + UDP (R07661, EC 2.4.2.53). Catalysed by undecaprenyl-phosphate 4-deoxy-4-formamido-L-arabinose transferase: D8B20_18355, D8B20_20980.
Step 6: Undecaprenyl phosphate alpha-L-Ara4FN => Undecaprenyl phosphate alpha-L-Ara4N. Undecaprenyl phosphate alpha-L-Ara4FN + H2O <=> Undecaprenyl phosphate alpha-L-Ara4N + Formate (R07662, EC 3.5.1.-). Catalysed by undecaprenyl phosphate-alpha-L-ara4FN deformylase: D8B20_18365, D8B20_20970.

[Reaction sequence 2]
Step 1: Sedoheptulose 7-phosphate <=> D-glycero-beta-D-manno-Heptose 7-phosphate (R05645, EC 5.3.1.28). Catalysed by D-sedoheptulose 7-phosphate isomerase: D8B20_03980.
Step 2: D-glycero-beta-D-manno-Heptose 7-phosphate => D-glycero-beta-D-manno-Heptose 1,7-bisphosphate. ATP + D-glycero-beta-D-manno-Heptose 7-phosphate <=> ADP + D-glycero-beta-D-manno-Heptose 1,7-bisphosphate (R05646, EC 2.7.1.167). Catalysed by D-beta-D-heptose 7-phosphate kinase / D-beta-D-heptose 1-phosphate adenosyltransferase: hldE (D8B20_14775).
Step 3: D-glycero-beta-D-manno-Heptose 1,7-bisphosphate => D-glycero-beta-D-manno-Heptose 1-phosphate. D-glycero-beta-D-manno-Heptose 1,7-bisphosphate + H2O <=> D-glycero-beta-D-manno-Heptose 1-phosphate + Orthophosphate (R05647, EC 3.1.3.82). Catalysed by D-glycero-D-manno-heptose 1,7-bisphosphate phosphatase: D8B20_03795.
Step 4: D-glycero-beta-D-manno-Heptose 1-phosphate => ADP-D-glycero-beta-D-manno-heptose. ATP + D-glycero-beta-D-manno-Heptose 1-phosphate <=> Diphosphate + ADP-D-glycero-beta-D-manno-heptose (R05644, EC 2.7.7.70). Catalysed by D-beta-D-heptose 7-phosphate kinase / D-beta-D-heptose 1-phosphate adenosyltransferase: hldE.
Step 5: ADP-D-glycero-beta-D-manno-heptose <=> ADP-L-glycero-beta-D-manno-heptose (R05176, EC 5.1.3.20). Catalysed by ADP-L-glycero-D-manno-heptose 6-epimerase: D8B20_16950.

[Reaction sequence 3]
Step 1: D-Ribulose 5-phosphate <=> D-Arabinose 5-phosphate. D-Arabinose 5-phosphate <=> D-Ribulose 5-phosphate (R01530, EC 5.3.1.13). Catalysed by arabinose-5-phosphate isomerase: kdsD (D8B20_01995).
Step 2: D-Arabinose 5-phosphate => 3-Deoxy-D-manno-octulosonate 8-phosphate. 3-Deoxy-D-manno-octulosonate 8-phosphate + Orthophosphate <=> Phosphoenolpyruvate + D-Arabinose 5-phosphate + H2O (R03254, EC 2.5.1.55). Catalysed by 2-dehydro-3-deoxyphosphooctonate aldolase (KDO 8-P synthase): D8B20_10010.
Step 3: 3-Deoxy-D-manno-octulosonate 8-phosphate => 3-Deoxy-D-manno-octulosonate. 3-Deoxy-D-manno-octulosonate 8-phosphate + H2O <=> 3-Deoxy-D-manno-octulosonate + Orthophosphate (R03350, EC 3.1.3.45). Catalysed by 3-deoxy-D-manno-octulosonate 8-phosphate phosphatase (KDO 8-P phosphatase): kdsC (D8B20_01990).
Step 4: 3-Deoxy-D-manno-octulosonate => CMP-3-deoxy-D-manno-octulosonate. CTP + 3-Deoxy-D-manno-octulosonate <=> Diphosphate + CMP-3-deoxy-D-manno-octulosonate (R03351, EC 2.7.7.38). Catalysed by 3-deoxy-manno-octulosonate cytidylyltransferase (CMP-KDO synthetase): D8B20_06285.

[Reaction sequence 4]
Step 1: D-Glucose 1-phosphate => dTDP-glucose. dTTP + D-Glucose 1-phosphate <=> Diphosphate + dTDP-glucose (R02328, EC 2.7.7.24). Catalysed by glucose-1-phosphate thymidylyltransferase: rfbA (D8B20_00605), rfbA (D8B20_10315).
Step 2: dTDP-glucose => dTDP-4-oxo-6-deoxy-D-glucose. dTDP-glucose <=> dTDP-4-oxo-6-deoxy-D-glucose + H2O (R06513, EC 4.2.1.46). Catalysed by dTDP-glucose 4,6-dehydratase: rfbB (D8B20_00600).
Step 3: dTDP-4-oxo-6-deoxy-D-glucose <=> dTDP-4-dehydro-beta-L-rhamnose (R06514, EC 5.1.3.13). Catalysed by dTDP-4-dehydrorhamnose 3,5-epimerase: rfbC (D8B20_10320).
Step 4: dTDP-4-dehydro-beta-L-rhamnose => dTDP-L-rhamnose. dTDP-L-rhamnose + NADP+ <=> dTDP-4-dehydro-beta-L-rhamnose + NADPH + H+ (R02777, EC 1.1.1.133). Catalysed by dTDP-4-dehydrorhamnose reductase: rfbD (D8B20_10325).

[Reaction sequence 5]
Step 1: D-Glucose 1-phosphate => dTDP-glucose. Reaction R02328 (rfbA), as in step 1 of reaction sequence 4.
Step 2: dTDP-glucose => dTDP-4-oxo-6-deoxy-D-glucose. Reaction R06513 (rfbB), as in step 2 of reaction sequence 4.
Step 3: dTDP-4-oxo-6-deoxy-D-glucose => dTDP-4-amino-4,6-dideoxy-D-galactose. dTDP-4-amino-4,6-dideoxy-D-galactose + 2-Oxoglutarate <=> dTDP-4-oxo-6-deoxy-D-glucose + L-Glutamate (R04438, EC 2.6.1.59). Catalysed by dTDP-4-amino-4,6-dideoxygalactose transaminase: D8B20_00615.
Step 4: dTDP-4-amino-4,6-dideoxy-D-galactose => dTDP-4-acetamido-4,6-dideoxy-alpha-D-galactose. Acetyl-CoA + dTDP-4-amino-4,6-dideoxy-D-galactose <=> CoA + dTDP-4-acetamido-4,6-dideoxy-alpha-D-galactose (R10142, EC 2.3.1.210). Catalysed by dTDP-4-amino-4,6-dideoxy-D-galactose acyltransferase: D8B20_00610.

[Reaction sequence 6]
Step 1: UDP-N-acetyl-alpha-D-glucosamine <=> UDP-N-acetyl-D-mannosamine (R00420, EC 5.1.3.14). Catalysed by UDP-N-acetylglucosamine 2-epimerase (non-hydrolysing): D8B20_00590.
Step 2: UDP-N-acetyl-D-mannosamine => UDP-N-acetyl-D-mannosaminouronate. UDP-N-acetyl-D-mannosamine + 2 NAD+ + H2O <=> UDP-N-acetyl-D-mannosaminouronate + 2 NADH + 2 H+ (R03317, EC 1.1.1.336). Catalysed by UDP-N-acetyl-D-mannosaminuronic acid dehydrogenase: D8B20_00595.

[Reaction sequence 7 (genes listed for only part of it)]
Step 1: Sedoheptulose 7-phosphate <=> D-glycero-alpha-D-manno-Heptose 7-phosphate (R09769, EC 5.3.1.28). Catalysed by D-sedoheptulose 7-phosphate isomerase: D8B20_03980.
Step 2: D-glycero-alpha-D-manno-Heptose 7-phosphate => D-glycero-alpha-D-manno-Heptose 1,7-bisphosphate. Reaction R09770. No gene is listed for this step.
Step 3: D-glycero-alpha-D-manno-Heptose 1,7-bisphosphate => D-glycero-alpha-D-manno-Heptose 1-phosphate. D-glycero-alpha-D-manno-Heptose 1,7-bisphosphate + H2O <=> D-glycero-alpha-D-manno-Heptose 1-phosphate + Orthophosphate (R09771, EC 3.1.3.83). Catalysed by D-glycero-D-manno-heptose 1,7-bisphosphate phosphatase: D8B20_03795.
Step 4: D-glycero-alpha-D-manno-Heptose 1-phosphate => GDP-D-glycero-alpha-D-manno-heptose. Reaction R09772. No gene is listed for this step.

[Further reactions]
* D-Glucose 1-phosphate <=> UDP-glucose. UTP + D-Glucose 1-phosphate <=> Diphosphate + UDP-glucose (R00289, EC 2.7.7.9). Catalysed by UTP--glucose-1-phosphate uridylyltransferase: galU (D8B20_09330), galF (D8B20_11055).
* N-Acetyl-alpha-D-glucosamine 1-phosphate => UDP-N-acetyl-alpha-D-glucosamine. UTP + N-Acetyl-alpha-D-glucosamine 1-phosphate <=> Diphosphate + UDP-N-acetyl-alpha-D-glucosamine (R00416, EC 2.7.7.23). Catalysed by bifunctional UDP-N-acetylglucosamine pyrophosphorylase / glucosamine-1-phosphate N-acetyltransferase: glmU (D8B20_17390).

The pathway described above: O-Antigen nucleotide sugar biosynthesis - Candidatus Pantoea soli
KEGG pathway pdis00541
Class: Metabolism > Glycan biosynthesis and metabolism

[Modules complete in this genome]
* CMP-KDO biosynthesis, ribulose-5P => CMP-KDO (M00063)
* ADP-LDmanHep biosynthesis, sedoheptulose-7P => ADP-LDmanHep (M00064)
* Und-P-alpha-L-Ara4N biosynthesis, UDP-Glc => UDP-L-Ara4FN => Und-P-alpha-L-Ara4N (M00761)
* dTDP-L-Rha biosynthesis, Glc-1P => dTDP-L-Rha (M00793)
* UDP-ManNAcA biosynthesis, UDP-GlcNAc => UDP-ManNAcA (M01014)
* dTDP-D-Fuc4NAc biosynthesis, Glc-1P => dTDP-D-Fuc4NAc (M01025)
